A KEGG organism pathway
Organism: Microbacterium wangruii (Prokaryotes > Bacteria > Actinomycetota > Microbacterium)
Projected from a reference pathway through KEGG orthologs, so not all of it need apply to this organism.
Only part of this genome's gene assignments is listed here.

Genes:
* ligD (QNO26_06560): bifunctional non-homologous end joining protein LigD [K01971; EC 6.5.1.1]
* ligD (QNO26_12200): bifunctional non-homologous end joining protein LigD [K01971; EC 6.5.1.1]

This pathway is Non-homologous end-joining - Microbacterium wangruii.
KEGG pathway mwn03450
Class: Genetic Information Processing > Replication and repair

Nonhomologous end joining (NHEJ) eliminates DNA double-strand breaks (DSBs) by direct ligation. NHEJ involves binding of the KU heterodimer to double-stranded DNA ends, recruitment of DNA-PKcs (MRX complex in yeast), processing of ends, and recruitment of the DNA ligase IV (LIG4)-XRCC4 complex, which brings about ligation. A recent study shows that bacteria accomplish NHEJ using just two proteins (Ku and DNA ligase), whereas eukaryotes require many factors. NHEJ repairs DSBs at all stages of the cell cycle, bringing about the ligation of two DNA DSBs without the need for sequence homology, and so is error-prone.
